A KEGG organism pathway
Organism: Paramacrobiotus metropolitanus (Eukaryotes > Animals > other Ecdysozoa > Tardigrades)
The steps and any description are KEGG's general ones. This genome's genes are matched to them by orthology.

Reaction sequence 1:
1) L-Glutamate => 4-Aminobutanoate. L-Glutamate <=> 4-Aminobutanoate + CO2 (R00261, EC 4.1.1.15). Catalysed by glutamate decarboxylase: 129585499.
2) 4-Aminobutanoate <=> Succinate semialdehyde. 4-Aminobutanoate + 2-Oxoglutarate <=> Succinate semialdehyde + L-Glutamate (R01648, EC 2.6.1.19). Catalysed by 4-aminobutyrate aminotransferase / (S)-3-amino-2-methylpropionate transaminase: 129581895, 129588704.
3) Succinate semialdehyde => Succinate. Succinate semialdehyde + NAD+ + H2O <=> Succinate + NADH + H+ (R00713, EC 1.2.1.24). Catalysed by succinate-semialdehyde dehydrogenase: 129590742.

Further reactions:
* L-Glutamate <=> Ammonia + 2-Oxoglutarate. L-Glutamate + NAD+ + H2O <=> 2-Oxoglutarate + Ammonia + NADH + H+ (R00243, EC 1.4.1.3). Catalysed by glutamate dehydrogenase (NAD(P)+): 129594832.
* L-Glutamate <=> Ammonia + 2-Oxoglutarate. L-Glutamate + NADP+ + H2O <=> 2-Oxoglutarate + Ammonia + NADPH + H+ (R00248, EC 1.4.1.3). Catalysed by glutamate dehydrogenase (NAD(P)+): 129594832.
* L-Glutamate => L-Glutamine. ATP + L-Glutamate + Ammonia <=> ADP + Orthophosphate + L-Glutamine (R00253, EC 6.3.1.2). Catalysed by glutamine synthetase: 129584924, 129585111.
* L-Glutamine => Ammonia + L-Glutamate. L-Glutamine + H2O <=> L-Glutamate + Ammonia (R00256, EC 3.5.1.2, 6.3.5.5). Catalysed by glutaminase: 129589220; carbamoyl-phosphate synthase / aspartate carbamoyltransferase / dihydroorotase: 129580598, 129589145.
* L-Glutamine => Carbamoyl phosphate. 2 ATP + L-Glutamine + HCO3- + H2O <=> 2 ADP + Orthophosphate + L-Glutamate + Carbamoyl phosphate (R00575, EC 6.3.5.5). Catalysed by carbamoyl-phosphate synthase / aspartate carbamoyltransferase / dihydroorotase: 129580598, 129589145.
* 2-Oxoglutaramate => 2-Oxoglutarate. 2-Oxoglutaramate + H2O <=> 2-Oxoglutarate + Ammonia (R00269, EC 3.5.1.3). Catalysed by omega-amidase: 129593338, 129593725.
* L-Glutamine => D-Glucosamine 6-phosphate. L-Glutamine + D-Fructose 6-phosphate <=> L-Glutamate + D-Glucosamine 6-phosphate (R00768, EC 2.6.1.16). Catalysed by glutamine---fructose-6-phosphate transaminase (isomerizing): 129585994.
* L-Glutamine => 5-Phosphoribosylamine. 5-Phosphoribosylamine + Diphosphate + L-Glutamate <=> L-Glutamine + 5-Phospho-alpha-D-ribose 1-diphosphate + H2O (R01072, EC 2.4.2.14). Catalysed by amidophosphoribosyltransferase: 129597609, 129601725.
* (S)-1-Pyrroline-5-carboxylate <=> L-Glutamate. (S)-1-Pyrroline-5-carboxylate + NAD+ + 2 H2O <=> L-Glutamate + NADH + H+ (R00707, EC 1.2.1.88). Catalysed by 1-pyrroline-5-carboxylate dehydrogenase: 129598336.
* (S)-1-Pyrroline-5-carboxylate <=> L-Glutamate. (S)-1-Pyrroline-5-carboxylate + NADP+ + 2 H2O <=> L-Glutamate + NADPH + H+ (R00708, EC 1.2.1.88). Catalysed by 1-pyrroline-5-carboxylate dehydrogenase: 129598336.
* L-Alanine <=> Pyruvate. L-Alanine + 2-Oxoglutarate <=> Pyruvate + L-Glutamate (R00258, EC 2.6.1.2). Catalysed by alanine transaminase: 129580716, 129584534, 129589598.
* L-Alanine => Pyruvate. L-Alanine + Glyoxylate <=> Pyruvate + Glycine (R00369, EC 2.6.1.44). Catalysed by alanine-glyoxylate transaminase / (R)-3-amino-2-methylpropionate-pyruvate transaminase: 129581659.
* 2-Oxosuccinamate => Oxaloacetate. 2-Oxosuccinamate + H2O <=> Oxaloacetate + Ammonia (R00348, EC 3.5.1.3). Catalysed by omega-amidase: 129593338, 129593725.
* L-Aspartate <=> Oxaloacetate. L-Aspartate + 2-Oxoglutarate <=> Oxaloacetate + L-Glutamate (R00355, EC 2.6.1.1). Catalysed by aspartate aminotransferase, cytoplasmic: 129591942; aspartate aminotransferase, mitochondrial: 129598368.
* D-Aspartate => Oxaloacetate. D-Aspartate + H2O + Oxygen <=> Oxaloacetate + Ammonia + Hydrogen peroxide (R00359, EC 1.4.3.1). Catalysed by D-aspartate oxidase: 129592807, 129593674.
* L-Aspartate <=> L-Asparagine. ATP + L-Aspartate + L-Glutamine + H2O <=> AMP + Diphosphate + L-Asparagine + L-Glutamate (R00578, EC 6.3.5.4). Catalysed by asparagine synthase (glutamine-hydrolysing): 129584945, 129585113.
* L-Aspartate => N6-(1,2-Dicarboxyethyl)-AMP. GTP + IMP + L-Aspartate <=> GDP + Orthophosphate + N6-(1,2-Dicarboxyethyl)-AMP (R01135, EC 6.3.4.4). Catalysed by adenylosuccinate synthase: 129584873.
* N6-(1,2-Dicarboxyethyl)-AMP => Fumarate. N6-(1,2-Dicarboxyethyl)-AMP <=> Fumarate + AMP (R01083, EC 4.3.2.2). Catalysed by adenylosuccinate lyase: 129586525, 129595436, 129595494.
* L-Aspartate => N-Carbamoyl-L-aspartate. Carbamoyl phosphate + L-Aspartate <=> Orthophosphate + N-Carbamoyl-L-aspartate (R01397, EC 2.1.3.2). Catalysed by carbamoyl-phosphate synthase / aspartate carbamoyltransferase / dihydroorotase: 129580598, 129589145.
* L-Aspartate => N-(L-Arginino)succinate. ATP + L-Citrulline + L-Aspartate <=> AMP + Diphosphate + N-(L-Arginino)succinate (R01954, EC 6.3.4.5). Catalysed by argininosuccinate synthase: 129592697.
* N-(L-Arginino)succinate => Fumarate. N-(L-Arginino)succinate <=> Fumarate + L-Arginine (R01086, EC 4.3.2.1). Catalysed by argininosuccinate lyase: 129592677.
* N-Acetylaspartylglutamate => N-Acetyl-L-aspartate. N-Acetylaspartylglutamate + H2O <=> N-Acetyl-L-aspartate + L-Glutamate (R10687, EC 3.4.17.21). Catalysed by glutamate carboxypeptidase II (folate hydrolase 1): 129585736.
* N-Acetylaspartylglutamylglutamate => N-Acetylaspartylglutamate. N-Acetylaspartylglutamylglutamate + H2O <=> N-Acetylaspartylglutamate + L-Glutamate (R10688, EC 3.4.17.21). Catalysed by glutamate carboxypeptidase II (folate hydrolase 1): 129585736.

Compounds on the reference map, across all species:
Ammonia; Pyruvate; L-Glutamate; 2-Oxoglutarate; Oxaloacetate; L-Alanine; Succinate; L-Aspartate; L-Glutamine; Fumarate; L-Asparagine; Citrate; Carbamoyl phosphate; Succinate semialdehyde; 4-Aminobutanoate; D-Glucosamine 6-phosphate; D-Aspartate; N-Carbamoyl-L-aspartate; 2-Oxoglutaramate; N-Acetyl-L-aspartate; 2-Oxosuccinamate; 5-Phosphoribosylamine; N-(L-Arginino)succinate; N6-(1,2-Dicarboxyethyl)-AMP; (S)-1-Pyrroline-5-carboxylate; N-Acetylaspartylglutamate; beta-Citryl-L-glutamate; N-Acetylaspartylglutamylglutamate

The pathway described above: Alanine, aspartate and glutamate metabolism - Paramacrobiotus metropolitanus
KEGG pathway pmeo00250
Class: Metabolism > Amino acid metabolism

Modules complete in this genome:
* GABA (gamma-Aminobutyrate) shunt (M00027)

Related pathways:
* Glycolysis / Gluconeogenesis; Citrate cycle (TCA cycle); Arginine biosynthesis; Purine metabolism; Pyrimidine metabolism; Glycine, serine and threonine metabolism; Arginine and proline metabolism; Histidine metabolism; beta-Alanine metabolism; D-Amino acid metabolism; Glutathione metabolism; Amino sugar and nucleotide sugar metabolism; Pyruvate metabolism; Glyoxylate and dicarboxylate metabolism; Butanoate metabolism; Nicotinate and nicotinamide metabolism; Pantothenate and CoA biosynthesis; Porphyrin metabolism; Nitrogen metabolism
